Inositol phosphate metabolism - Limosilactobacillus frumenti
KEGG pathway lfn00562
Organism: Limosilactobacillus frumenti (Prokaryotes > Bacteria > Bacilli > Limosilactobacillus)
Derived from the reference map by orthology, which does not show that the pathway is active here.
Class: Metabolism > Carbohydrate metabolism

## Reactions
- 1D-myo-Inositol 3-phosphate => myo-Inositol. 1D-myo-Inositol 3-phosphate + H2O <=> myo-Inositol + Orthophosphate (R01187, EC 3.1.3.25). Catalysed by myo-inositol-1(or 4)-monophosphatase: LF145_03330.
- Inositol 1-phosphate => myo-Inositol. Inositol 1-phosphate + H2O <=> myo-Inositol + Orthophosphate (R01185, EC 3.1.3.25). Catalysed by myo-inositol-1(or 4)-monophosphatase: LF145_03330.
- Glycerone phosphate => D-Glyceraldehyde 3-phosphate. D-Glyceraldehyde 3-phosphate <=> Glycerone phosphate (R01015, EC 5.3.1.1). Catalysed by triosephosphate isomerase (TIM): LF145_02010, LF145_04005.
- myo-Inositol 4-phosphate => myo-Inositol. myo-Inositol 4-phosphate + H2O <=> myo-Inositol + Orthophosphate (R01186, EC 3.1.3.25). Catalysed by myo-inositol-1(or 4)-monophosphatase: LF145_03330.
